MapMan bin: Protein modification > lipidation > N-terminal myristoylation
Species: Glycine max
Database: MapMan bin assignment (PLAZA 5.0)
Identifier: 18.3.1
Parent bin: Protein modification > lipidation
Child terms with annotated genes: Protein modification > lipidation > N-terminal myristoylation > N-myristoyltransferase (4)

Protein modification > lipidation > N-terminal myristoylation > N-myristoyltransferase (4):
LOC100817419 LOC100787291 LOC100776780 LOC100789104
